# Mast3
Organism: Rattus norvegicus (translated from human by orthology)
Modification: phosphorylation

Substrates and sites (the sources may list a subunit or partner of the modifying enzyme):
1. Arpp19: Ser62 [PhosphoSite, REACH, Sparser; PMID 21904525, 28167675, 30449657, 33842550]